Peptidoglycan biosynthesis in Kineobactrum sediminis

Class: Cell wall biogenesis. Proteins placed by automatic annotation (unreviewed entries).

Member: D-alanine--D-alanine ligase (EC 6.3.2.4). Genes: ddl (CWI75_05755, A0A2N5Y3H2)
  2 D-alanine + ATP = D-alanyl-D-alanine + ADP + phosphate + H(+) [RHEA:11224]
Member: UDP-N-acetylmuramate dehydrogenase (EC 1.3.1.98). Genes: murB (CWI75_10410, A0A2N5Y1F4)
  UDP-N-acetyl-alpha-D-muramate + NADP(+) = UDP-N-acetyl-3-O-(1-carboxyvinyl)-alpha-D-glucosamine + NADPH + H(+) [RHEA:12248]
Member: UDP-N-acetylmuramoyl-L-alanine--D-glutamate ligase (EC 6.3.2.9). Genes: murD (CWI75_05735, A0A2N5Y4S2)
  UDP-N-acetyl-alpha-D-muramoyl-L-alanine + D-glutamate + ATP = UDP-N-acetyl-alpha-D-muramoyl-L-alanyl-D-glutamate + ADP + phosphate + H(+) [RHEA:16429]
Member: UDP-N-acetylglucosamine 1-carboxyvinyltransferase (EC 2.5.1.7). Genes: murA (CWI75_05605, A0A2N5Y3F9)
  phosphoenolpyruvate + UDP-N-acetyl-alpha-D-glucosamine = UDP-N-acetyl-3-O-(1-carboxyvinyl)-alpha-D-glucosamine + phosphate [RHEA:18681]
Member: UDP-N-acetylmuramate--L-alanine ligase (EC 6.3.2.8). Genes: murC (CWI75_05750, A0A2N5Y3I2)
  UDP-N-acetyl-alpha-D-muramate + L-alanine + ATP = UDP-N-acetyl-alpha-D-muramoyl-L-alanine + ADP + phosphate + H(+) [RHEA:23372]
Member: UDP-N-acetylmuramoyl-L-alanyl-D-glutamate--2,6-diaminopimelate ligase (EC 6.3.2.13). Genes: murE (CWI75_05720, A0A2N5Y4Q4)
  UDP-N-acetyl-alpha-D-muramoyl-L-alanyl-D-glutamate + meso-2,6-diaminopimelate + ATP = UDP-N-acetyl-alpha-D-muramoyl-L-alanyl-gamma-D-glutamyl-meso-2,6-diaminopimelate + ADP + phosphate + H(+) [RHEA:23676]
Member: peptidoglycan glycosyltransferase (EC 2.4.99.28). Genes: mrcB (CWI75_17545, A0A2N5XY69), ftsW (CWI75_05740, A0A2N5Y3I3), mrdB (CWI75_01640, A0A2N5Y6Q6), CWI75_02530 (A0A2N5Y784)
  [GlcNAc-(1->4)-Mur2Ac(oyl-L-Ala-gamma-D-Glu-L-Lys-D-Ala-D-Ala)](n)-di-trans,octa-cis-undecaprenyl diphosphate + beta-D-GlcNAc-(1->4)-Mur2Ac(oyl-L-Ala-gamma-D-Glu-L-Lys-D-Ala-D-Ala)-di-trans,octa-cis-undecaprenyl diphosphate = [GlcNAc-(1->4)-Mur2Ac(oyl-L-Ala-gamma-D-Glu-L-Lys-D-Ala-D-Ala)](n+1)-di-trans,octa-cis-undecaprenyl diphosphate + di-trans,octa-cis-undecaprenyl diphosphate + H(+) [RHEA:23708]
Member: UDP-N-acetylmuramoyl-tripeptide--D-alanyl-D-alanine ligase (EC 6.3.2.10). Genes: murF (CWI75_05725, A0A2N5Y3G7)
  D-alanyl-D-alanine + UDP-N-acetyl-alpha-D-muramoyl-L-alanyl-gamma-D-glutamyl-meso-2,6-diaminopimelate + ATP = UDP-N-acetyl-alpha-D-muramoyl-L-alanyl-gamma-D-glutamyl-meso-2,6-diaminopimeloyl-D-alanyl-D-alanine + ADP + phosphate + H(+) [RHEA:28374]
Member: phospho-N-acetylmuramoyl-pentapeptide-transferase (EC 2.7.8.13). Genes: mraY (CWI75_05730, A0A2N5Y3H5)
  UDP-N-acetyl-alpha-D-muramoyl-L-alanyl-gamma-D-glutamyl-meso-2,6-diaminopimeloyl-D-alanyl-D-alanine + di-trans,octa-cis-undecaprenyl phosphate = di-trans,octa-cis-undecaprenyl diphospho-N-acetyl-alpha-D-muramoyl-L-alanyl-D-glutamyl-meso-2,6-diaminopimeloyl-D-alanyl-D-alanine + UMP [RHEA:28386]
Member: undecaprenyldiphospho-muramoylpentapeptide beta-N-acetylglucosaminyltransferase (EC 2.4.1.227). Genes: murG (CWI75_05745, A0A2N5Y4Q8)
  di-trans,octa-cis-undecaprenyl diphospho-N-acetyl-alpha-D-muramoyl-L-alanyl-D-glutamyl-meso-2,6-diaminopimeloyl-D-alanyl-D-alanine + UDP-N-acetyl-alpha-D-glucosamine = di-trans,octa-cis-undecaprenyl diphospho-[N-acetyl-alpha-D-glucosaminyl-(1->4)]-N-acetyl-alpha-D-muramoyl-L-alanyl-D-glutamyl-meso-2,6-diaminopimeloyl-D-alanyl-D-alanine + UDP + H(+) [RHEA:31227]
Other members. Genes: mviN (CWI75_14265, A0A2N5XZZ8), CWI75_08995 (A0A2N5Y2V0), CWI75_08980 (A0A2N5Y391), CWI75_08990 (A0A2N5Y3A5), ftsI (CWI75_05715, A0A2N5Y3G5), CWI75_01625 (A0A2N5Y6Q2), mrdA (CWI75_01645, A0A2N5Y6T6)
